Transport, Outer Membrane Porin in Streptococcus varani FF10
Subsystem of EMBL GEMs Streptococcus varani FF10, a genome-scale metabolic model of Streptococcus varani FF10. It holds 33 reactions and 1 gene.
The model file names no subsystems; reactions are grouped by the subsystem or pathway that their identifiers have in BiGG, VMH, KEGG or MetaCyc, so a group may be only a fragment of its pathway.

1. 23cAMP transport via diffusion (extracellular to periplasm) (23CAMPtex)
   2',3'-Cyclic AMP [extracellular space] <-> 2',3'-Cyclic AMP [periplasm]

2. 23cCMP transport via diffusion (extracellular to periplasm) (23CCMPtex)
   2',3'-Cyclic CMP [extracellular space] <-> 2',3'-Cyclic CMP [periplasm]

3. 23cGMP transport via diffusion (extracellular to periplasm) (23CGMPtex)
   2',3'-Cyclic GMP [extracellular space] <-> 2',3'-Cyclic GMP [periplasm]

4. 23cUMP transport via diffusion (extracellular to periplasm) (23CUMPtex)
   2',3'-Cyclic UMP [extracellular space] <-> 2',3'-Cyclic UMP [periplasm]

5. Adenine transport via diffusion (extracellular to periplasm) (ADEtex)
   Adenine [extracellular space] <-> Adenine [periplasm]

6. L-ascorbate transport via diffusion (extracellular to periplasm) (ASCBtex)
   L-Ascorbate [extracellular space] <-> L-Ascorbate [periplasm]

7. Cadmium (Cd+2) transport via diffusion (extracellular to periplasm) (CD2tex)
   Cadmium [extracellular space] <-> Cadmium [periplasm]

8. Citrate transport via diffusion (extracellular to periplasm) (CITtex)
   Citrate [extracellular space] <-> Citrate [periplasm]

9. Cellobiose transport transport via diffusion extracellular to periplasm (CLBtex)
   Cellobiose [extracellular space] <-> Cellobiose [periplasm]
   Genes: WP_093650420.1

10. Cellobiose transport via permease (CLBtpp)
   Cellobiose [periplasm] -> Cellobiose [cytosol]

11. Chloride (Cl-1) transport via diffusion (extracellular to periplasm) (CLtex)
   Chloride [extracellular space] <-> Chloride [periplasm]

12. L-carnitine transport via diffusion (extracellular to periplasm) (CRNtex)
   L-Carnitine [extracellular space] <-> L-Carnitine [periplasm]

13. Copper (Cu+2) transport via diffusion (extracellular to periplasm) (CU2tex)
   Cu2+ [extracellular space] <-> Cu2+ [periplasm]

14. D-arabinose transport via diffusion (extracellular to periplasm) (DARBtex)
   D Arabinose [extracellular space] <-> D Arabinose [periplasm]
   Genes: WP_093650420.1

15. Iron (III) transport via diffusion (extracellular to periplasm) (FE3tex)
   Fe3+ [extracellular space] <-> Fe3+ [periplasm]

16. Glycero-3-phosphoethanolamine transport via diffusion (extracellular to periplasm) (G3PEtex)
   Sn-Glycero-3-phosphoethanolamine [extracellular space] <-> Sn-Glycero-3-phosphoethanolamine [periplasm]

17. Glycerophoglycerol transport via diffusion (extracellular to periplasm) (G3PGtex)
   Glycerophosphoglycerol [extracellular space] <-> Glycerophosphoglycerol [periplasm]

18. Guanosine transport via diffusion (extracellular to periplasm) (GSNtex)
   Guanosine [extracellular space] <-> Guanosine [periplasm]

19. H2O transport via diffusion (extracellular to periplasm) (H2Otex)
   H2O [extracellular space] <-> H2O [periplasm]
   Genes: none (spontaneous)

20. L-alanyl-L-glutamate transport via diffusion (extracellular to periplasm) (LALALGLUtex)
   L-alanine-L-glutamate [extracellular space] <-> L-alanine-L-glutamate [periplasm]

21. 2-O-alpha-mannosyl-D-glycerate transport via diffusion (extracellular to periplasm) (MANGLYCtex)
   2(alpha-D-Mannosyl)-D-glycerate [extracellular space] <-> 2(alpha-D-Mannosyl)-D-glycerate [periplasm]

22. Melibiose transport via diffusion (extracellular to periplasm) (MELIBtex)
   Melibiose [extracellular space] <-> Melibiose [periplasm]

23. Magnesium (Mg+2) transport via diffusion (extracellular to periplasm) (MG2tex)
   Magnesium [extracellular space] <-> Magnesium [periplasm]

24. S-methyl-L-methionine transport via diffusion (extracellular to periplasm) (MMETtex)
   S-Methyl-L-methionine [extracellular space] <-> S-Methyl-L-methionine [periplasm]

25. Manganese (Mn+2) transport via diffusion (extracellular to periplasm) (MNtex)
   Mn2+ [extracellular space] <-> Mn2+ [periplasm]

26. Ammonia transport via diffusion (extracellular to periplasm) (NH4tex)
   Ammonium [extracellular space] <-> Ammonium [periplasm]
   Genes: none (spontaneous)

27. Phosphate transport via diffusion (extracellular to periplasm) (PItex)
   Phosphate [extracellular space] <-> Phosphate [periplasm]

28. Putrescine transport via diffusion (extracellular to periplasm) (PTRCtex)
   Putrescine [extracellular space] <-> Putrescine [periplasm]

29. Pyruvate transport via diffusion (extracellular to periplasm) (PYRtex)
   Pyruvate [extracellular space] <-> Pyruvate [periplasm]

30. Raffinose transport transport via diffusion extracellular to periplasm (RAFFtex)
   Raffinose [extracellular space] <-> Raffinose [periplasm]
   Genes: WP_093650420.1

31. Sucrose transport transport via diffusion (extracellular to periplasm) (SUCRtex)
   Sucrose [extracellular space] <-> Sucrose [periplasm]

32. Trehalose transport via diffusion (extracellular to periplasm) (TREtex)
   Trehalose [extracellular space] <-> Trehalose [periplasm]

33. UMP transport via diffusion (extracellular to periplasm) (UMPtex)
   UMP [extracellular space] <-> UMP [periplasm]